L-tryptophan degradation via kynurenine pathway in Aurantiacibacter spongiae

Class: Amino-acid degradation. Proteins placed by automatic annotation (unreviewed entries).

Sub-pathway: L-kynurenine from L-tryptophan
Step 1 of 2: tryptophan 2,3-dioxygenase (EC 1.13.11.11). Genes: kynA (EG799_06200, A0A3N5DKE9)
  L-tryptophan + O2 = N-formyl-L-kynurenine [RHEA:24536]
